salidroside biosynthesis

Organism: Cajanus Cajan
Source: PigeonpeaCyc enzyme list, placed on PMN pathways by enzyme name (computationally predicted pathway/genome database)

Identifier: PWY-6802
Pathway class: Secondary Metabolite Biosynthesis
Evidence in the reference record: computational

Summary (from the reference record of this pathway):
salidroside is an important pharmaceutical compound isolated from Rhodiola species. These species are mainly found in alpine regions of Asia and Scandinavia. salidroside is an adaptogen with medicinal properties such as anti-fatigue, anti-senescence and anti-radiation effects. Natural habitats are limiting for its continuous supply and the cultivation of this plant requires 4-5 years, therefore, alternate ways to produce salidroside have been explored using in vitro studies. salidroside is a phenylethanoid glycoside and is derived from phenylalanine or L-tyrosine. Over expression of PAL gene did not increase salidroside production as shown in this study [PMID 18426479]. salidroside production, using Rhodiola sachalinensis hairy roots induced by Agrobacterium rhizogenes gave promising yields. The optimal concentration of the precursors; tyrosol, phenylalanine and L-tyrosine along with elicitor concentration was established in this study [PMID 17329834]. salidroside is mainly found in the roots. The glycosylation of tyrosol is the final step of the biosynthesis of salidroside, the glycosyltransferases responsible for salidroside biosynthesis have been isolated [PMID 21497865] and [PMID 17333022]. The biosynthesis of tyrosol was worked out latter; its precursor was thought to be tyramine, which is synthesized from L-tyrosine. The isolation and over expression of a tyrosine decarboxylase resulted in the increase in tyrosol and salidroside production, indicating its role in the biosynthesis of salidroside [PMID 21538102]. Further, in this study [PMID 15227984] it has been shown that red light promotes salidroside production but decreases the plant biomass.

Reaction steps:
1. L-tyrosine + H+ => tyramine + CO2 (EC 4.1.1.28, 4.1.1.25; TYROSINE-DECARBOXYLASE-RXN)
   enzyme: tyrosine decarboxylase, encoded by CAJAN_45108.1, CAJAN_39332.1, CAJAN_16453.1
2. tyramine + dioxygen + H2O => (4-hydroxyphenyl)acetaldehyde + ammonium + hydrogen peroxide (EC 1.4.3.4; RXN-5821)
   no enzyme is linked to this step in the database
3. H+ + (4-hydroxyphenyl)acetaldehyde + NADH => 4-tyrosol + NAD+ (EC 1.1.1.1; RXN3O-4113)
   no enzyme is linked to this step in the database
4. 4-tyrosol + UDP-α-D-glucose => salidroside + UDP + H+ (RXN-12370)
   enzyme: tyrosol UDP-glucosyltransferase, encoded by CAJAN_31065.1, CAJAN_36573.1, CAJAN_47340.1, CAJAN_04351.1

Genes (7): CAJAN_45108.1, CAJAN_39332.1, CAJAN_16453.1, CAJAN_31065.1, CAJAN_36573.1, CAJAN_47340.1, CAJAN_04351.1
